TGF-beta signaling pathway - Oryctolagus cuniculus (rabbit)
KEGG pathway ocu04350
Organism: Oryctolagus cuniculus (rabbit) (Eukaryotes > Animals > Mammals > Lagomorpha)
Projected from a reference pathway through KEGG orthologs, so not all of it need apply to this organism.
Class: Environmental Information Processing > Signal transduction

The transforming growth factor-beta (TGF-beta) family members, which include TGF-betas, activins and bone morphogenetic proteins (BMPs), are structurally related secreted cytokines found in species ranging from worms and insects to mammals. A wide spectrum of cellular functions such as proliferation, apoptosis, differentiation and migration are regulated by TGF-beta family members. TGF-beta family member binds to the Type II receptor and recruits Type I, whereby Type II receptor phosphorylates and activates Type I. The Type I receptor, in turn, phosphorylates receptor-activated Smads ( R-Smads: Smad1, Smad2, Smad3, Smad5, and Smad8). Once phosphorylated, R-Smads associate with the co-mediator Smad, Smad4, and the heteromeric complex then translocates into the nucleus. In the nucleus, Smad complexes activate specific genes through cooperative interactions with other DNA-binding and coactivator (or co-repressor) proteins.

Interactions and regulation (reference wiring, genes placed by orthology)
Key: -> activation, -| inhibition, => induced expression, =| repressed expression, --- binding, -+- dissociation, ..> indirect effect, -/- lost interaction, ... state change.
GREM1/GREM2 -| BMP2 group (BMP2, BMP4, BMP5, BMP6, BMP8B, BMP8A, GDF5, GDF6, GDF7, 108175367 [BMP2], 103347033 [BMP7])
NBL1 -| BMP2 group
CHRD -| BMP2 group
NOG -| BMP2 group
THBS1 -| LTBP1
LTBP1 -| TGFB1 group (TGFB1, TGFB2, TGFB3, 103345451 [TGFB1], 108175468 [TGFB1], 100352552 [TGFB1], 100352810 [TGFB1], 103345452 [TGFB1], 100352301 [TGFB1], 100353067 [TGFB1], 103345448 [TGFB1])
DCN -| TGFB1 group
FMOD -| TGFB1 group
FST -| INHBA/INHBB/INHBC
INHBA/INHBB/INHBC -| TGFB1 group
100101568 [LEFTY] -| TGFB1 group

Genes
CHRD (100008933): chordin [K04657]
NOG (100358460): noggin [K04658]
NBL1 (100345696): neuroblastoma suppressor of tumorigenicity 1 [K19558]
GREM1 (100342066): gremlin 1, DAN family BMP antagonist [K23318]
GREM2 (100348254): gremlin 2, DAN family BMP antagonist [K23318]
THBS1 (100350430): thrombospondin 1 [K16857]
DCN (100009171): decorin [K04660]
FMOD (100008664): fibromodulin [K08121]
100101568: left-right determination factor 2 [K04668]
FST (100343725): follistatin [K04661]
BMP2 (100009349): bone morphogenetic protein 2 [K21283]
108175367: bone morphogenetic protein 2-like [K21283]
BMP4 (100009569): bone morphogenetic protein 4 [K04662]
BMP6 (100354948): bone morphogenetic protein 6 [K16620]
INHBB (100341426): inhibin beta [K22687]
BMP5 (100344917): bone morphogenetic protein 5 [K04663]
103347033: bone morphogenetic protein 7 [K16621]
BMP8B (103350213): bone morphogenetic protein 8A [K16622]
BMP8A (100341360): bone morphogenetic protein 8B [K16622]
GDF5 (100328897): growth differentiation factor 5 [K04664]
GDF6 (100355026): growth differentiation factor 6 [K20012]
GDF7 (100339215): growth differentiation factor 7 [K20013]
THSD4 (100352788): thrombospondin type 1 domain containing 4 [K23377]
FBN1 (100350931): fibrillin 1 [K06825]
LTBP1 (100342431): latent transforming growth factor beta binding protein 1 [K19559]
103345451: transforming growth factor beta-1 [K13375]
108175468: transforming growth factor beta-1-like [K13375]
100352552: transforming growth factor beta-1 [K13375]
100352810: transforming growth factor beta-1 [K13375]
103345452: transforming growth factor beta-1-like [K13375]
100352301: transforming growth factor beta-1 [K13375]
100353067: transforming growth factor beta-1 [K13375]
103345448: transforming growth factor beta-1 [K13375]
TGFB1 (100008645): transforming growth factor beta-1 [K13375]
TGFB2 (100009371): transforming growth factor beta 2 [K13376]
TGFB3 (100358982): transforming growth factor beta 3 [K13377]
INHBA (100354786): inhibin beta [K04667]
INHBC (100358469): inhibin beta [K22688]
